One subsystem of AGORA2 Paraprevotella clara YIT 11840, a genome-scale metabolic model of Paraprevotella clara YIT 11840, version 2.01: 10 reactions and 3 genes.
Reactions are grouped by the subsystem they have in other AGORA2 strains.

reaction | equation | compartment | EC | gene rule | PMID
ATP synthase (four protons for one ATP), periplasmatic | ADP [cytoplasm] + 4 H+ [periplasm] + phosphate [cytoplasm] => ATP [cytoplasm] + H2O [cytoplasm] + 3 H+ [cytoplasm] | several | - | - | -
cytochrome oxidase bd (ubiquinol-8: 2 protons), periplasmatic | 2 H+ [cytoplasm] + 0.5 O2 [cytoplasm] + Ubiquinol-8 [cytoplasm] => H2O [cytoplasm] + 2 H+ [periplasm] + Ubiquinone-8 [cytoplasm] | several | - | - | -
Fe2 NAD oxidoreductase | 2 Fe2+ + H+ + NAD+ <=> 2 Fe3+ + NADH | cytoplasm | - | g.27713.CDS.1614 | -
flavin reductase (NAD) | H+ + NADH + Riboflavin => NAD+ + Reduced riboflavin | cytoplasm | 1.5.1.36, 1.5.1.41 | g.27713.CDS.1286 | -
hydrogenase (ubiquinone-8: 2 protons), periplasmatic | Hydrogen [cytoplasm] + 2 H+ [cytoplasm] + Ubiquinone-8 [cytoplasm] => 2 H+ [periplasm] + Ubiquinol-8 [cytoplasm] | several | - | - | -
NADH dehydrogenase (ubiquinone-8 ) | H+ + NADH + Ubiquinone-8 => NAD+ + Ubiquinol-8 | cytoplasm | 1.6.5.3 | g.27713.CDS.1933 | -
NADH dehydrogenase (ubiquinone-8 & 3.5 protons), periplasmatic | 4.5 H+ [cytoplasm] + NADH [cytoplasm] + Ubiquinone-8 [cytoplasm] => 3.5 H+ [periplasm] + NAD+ [cytoplasm] + Ubiquinol-8 [cytoplasm] | several | - | - | -
NADH dehydrogenase (demethylmenaquinone-8 & 0 protons) | 2-Demethylmenaquinone 8 + H+ + NADH => 2-Demethylmenaquinol 8 + NAD+ | cytoplasm | 1.6.5.3 | g.27713.CDS.1933 | -
cytochrome oxidase bd (menaquinol-8: 2 protons), periplasmatic | 2 H+ [cytoplasm] + Menaquinol 8 [cytoplasm] + 0.5 O2 [cytoplasm] => H2O [cytoplasm] + 2 H+ [periplasm] + Menaquinone 8 [cytoplasm] | several | - | - | -
NADH dehydrogenase (menaquinone-8 & 0 protons) | H+ + Menaquinone 8 + NADH => Menaquinol 8 + NAD+ | cytoplasm | 1.6.5.3 | g.27713.CDS.1933 | -

Subsystem: Respiration